Organism: Lotus japonicus
Source: MapMan bin assignment (MapMan store resource 543)

Regulatory factor guarded by activities (1):
lotjagi3g1v0085600

Protein kinase (RIPK) targeted to (3):
lotjagi5g1v0048400, lotjagi6g1v0224500, lotjagi4g1v0323800

Regulatory protein (GCN4) of activity (2):
lotjagi3g1v0254000, lotjagi6g1v0075000_lc

MapMan bin: External stimuli response > pathogen > effector-triggered immunity (ETI) network > RIN4-RPM1 immune signalling
Identifier: 26.9.2.2
Parent bin: External stimuli response > pathogen > effector-triggered immunity (ETI) network
Child terms with annotated genes: External stimuli response > pathogen > effector-triggered immunity (ETI) network > RIN4-RPM1 immune signalling > regulatory factor (RIN4) guarded by RPM1/RPS2 activities (1); External stimuli response > pathogen > effector-triggered immunity (ETI) network > RIN4-RPM1 immune signalling > protein kinase (RIPK) targeted to RIN4 (3); External stimuli response > pathogen > effector-triggered immunity (ETI) network > RIN4-RPM1 immune signalling > regulatory protein (GCN4) of RIN4 activity (2)
